One subsystem of EMBL GEMs Niabella ginsenosidivorans BS26, a genome-scale metabolic model of Niabella ginsenosidivorans BS26: 11 reactions and 10 genes.
The model file names no subsystems; reactions are grouped by the subsystem or pathway that their identifiers have in BiGG, VMH, KEGG or MetaCyc, so a group may be only a fragment of its pathway.

1. Dihydrofolate reductase
   7,8-Dihydrofolate + Nicotinamide adenine dinucleotide phosphate <-> Nicotinamide adenine dinucleotide phosphate - reduced + Folate  (cytosol)
   Genes: WP_067761771.1

2. Glycolaldehyde dehydrogenase, EC 1.2.1.21
   Glycolaldehyde + H2O + Nicotinamide adenine dinucleotide -> Glycolate + 2 H+ + Nicotinamide adenine dinucleotide - reduced  (cytosol)
   Genes: WP_067757208.1

3. 2-amino-4-hydroxy-6-hydroxymethyldihydropteridine diphosphokinase
   ATP + 2 Amino 4 hydroxy 6 hydroxymethyl 7 8 dihydropteridine -> AMP + H+ + 2 Amino 4 hydroxy 6 hydroxymethyl 7 8 dihydropteridine diphosphate  (cytosol)
   Genes: WP_067752041.1

4. Dihydropteroate synthase, EC 2.5.1.15
   4-Aminobenzoate + 2 Amino 4 hydroxy 6 hydroxymethyl 7 8 dihydropteridine diphosphate -> Dihydropteroate + Diphosphate  (cytosol)
   Genes: WP_067755529.1

5. Methylenetetrahydrofolate dehydrogenase (NADP), EC 1.5.1.5
   5,10-Methylenetetrahydrofolate + Nicotinamide adenine dinucleotide phosphate <-> 5,10-Methenyltetrahydrofolate + Nicotinamide adenine dinucleotide phosphate - reduced  (cytosol)
   Genes: WP_067757916.1

6. Methenyltetrahydrofolate cyclohydrolase, EC 3.5.4.9
   H2O + 5,10-Methenyltetrahydrofolate <-> 10-Formyltetrahydrofolate + H+  (cytosol)
   Genes: WP_067757916.1

7. Formyltetrahydrofolate deformylase, EC 3.5.1.10
   10-Formyltetrahydrofolate + H2O -> Formate + H+ + 5,6,7,8-Tetrahydrofolate  (cytosol)
   Genes: WP_067753518.1

8. Tetrahydrofolate aminomethyltransferase, EC 2.1.2.10
   H2O + 5,10-Methenyltetrahydrofolate -> 5-Formyltetrahydrofolate + H+  (cytosol)
   Genes: WP_067758309.1

9. Aminomethyltransferase, EC 2.1.2.10
   5-Formyltetrahydrofolate + H+ -> H2O + 5,10-Methenyltetrahydrofolate  (cytosol)
   Genes: WP_067754615.1

10. Methylenetetrahydrofolate dehydrogenase  NAD, EC 1.5.1.15
   5,10-Methylenetetrahydrofolate + Nicotinamide adenine dinucleotide -> 5,10-Methenyltetrahydrofolate + Nicotinamide adenine dinucleotide - reduced  (cytosol)
   Genes: WP_067752126.1

11. 5 10 methylenetetrahydrofolatereductase  NADPH, EC 1.5.1.20
   2 H+ + 5,10-Methylenetetrahydrofolate + Nicotinamide adenine dinucleotide phosphate - reduced -> 5-Methyltetrahydrofolate + Nicotinamide adenine dinucleotide phosphate  (cytosol)
   Genes: WP_067760703.1

Subsystem: Folate Metabolism